Protein homeostasis > ubiquitin-proteasome system > N-degron pathways > Arg/N-degron pathway > N-terminal modification > Nt-asparagine amidase (NTAN)
Arabidopsis thaliana, MapMan bin assignment (MapMan store resource 532)

Identifier: 19.2.1.2.1.4
Parent bin: Protein homeostasis > ubiquitin-proteasome system > N-degron pathways > Arg/N-degron pathway > N-terminal modification

Genes assigned to this bin (1):
- AT2G44420 (protein N-terminal asparagine amidohydrolase family protein)
